Pyridoxal 5'-phosphate biosynthesis in Mycobacterium ostraviense

Class: Cofactor biosynthesis. Proteins placed by automatic annotation (unreviewed entries).

Member: pyridoxal 5'-phosphate synthase (glutamine hydrolyzing) (EC 4.3.3.6); glutaminase (EC 3.5.1.2). Genes: pdxT (A4G28_23935, A0A163YZY9)
  aldehydo-D-ribose 5-phosphate + D-glyceraldehyde 3-phosphate + L-glutamine = pyridoxal 5'-phosphate + L-glutamate + phosphate + 3 H2O + H(+) [RHEA:31507]
  L-glutamine + H2O = L-glutamate + NH4(+) [RHEA:15889]
